One subsystem of EMBL GEMs Photobacterium sanctipauli A 394, a genome-scale metabolic model of Photobacterium sanctipauli A 394: 8 reactions and 6 genes.
The model file names no subsystems; reactions are grouped by the subsystem or pathway that their identifiers have in BiGG, VMH, KEGG or MetaCyc, so a group may be only a fragment of its pathway.

1. 4 hydroxyphenylacetate 3 monooxygenase FADH2, EC 1.14.14.9
   Flavin adenine dinucleotide reduced + O2 + 4-Hydroxyphenylacetate -> Flavin adenine dinucleotide oxidized + H2O + 3-4-Dihydroxyphenylacetate  (cytosol)
   Genes: WP_036831134.1

2. 3 4 dihydroxyphenylacetate 2 3 dioxygenase, EC 1.13.11.15
   O2 + 3-4-Dihydroxyphenylacetate -> H+ + 2-Hydroxy-5-carboxymethylmuconate-Semialdehyde  (cytosol)

3. 4 carboxy 2 hydroxymuconate 6 semialdehyde dehydrogenase, EC 1.2.1.60
   H2O + Nicotinamide adenine dinucleotide + 2-Hydroxy-5-carboxymethylmuconate-Semialdehyde -> 2 H+ + Nicotinamide adenine dinucleotide - reduced + 5-Carboxymethyl-2-hydroxymuconate  (cytosol)
   Genes: WP_036817291.1

4. 5 carboxymethyl 2 hydroxymuconate delta isomerase, EC 5.3.3.10
   5-Carboxymethyl-2-hydroxymuconate -> 5-Carboxy-2-oxohept-3-enedioate  (cytosol)
   Genes: WP_036817907.1

5. 5 carboxy 2 oxohept 3 enedioate decarboxylation
   H+ + 5-Carboxy-2-oxohept-3-enedioate -> CO2 + 2-Hydroxyhepta-2-4-dienedioate  (cytosol)
   Genes: WP_036816228.1

6. 2hh24dd hydratase
   H2O + 2-Hydroxyhepta-2-4-dienedioate -> 4-Hydroxy-2-ketopimelate  (cytosol)
   Genes: WP_036817908.1

7. 4h2kpi Lyase, EC 4.1.2.52
   4-Hydroxy-2-ketopimelate -> Pyruvate + Succinic semialdehyde  (cytosol)
   Genes: WP_036817909.1

8. 4 hydroxyphenylacetate 3 monooxygenase nadh, EC 1.14.14.9
   H+ + Nicotinamide adenine dinucleotide - reduced + O2 + 4-Hydroxyphenylacetate -> H2O + Nicotinamide adenine dinucleotide + 3-4-Dihydroxyphenylacetate  (cytosol)
   Genes: WP_036831134.1

Genes: WP_036817908.1, WP_036817909.1, WP_036831134.1, WP_036817291.1, WP_036817907.1, WP_036816228.1

Subsystem: 4 hydroxyphenylacetate catabolism